Organism: Vaccinium macrocarpon
Source: MapMan bin assignment (PLAZA 5.0)

Genes assigned to this bin (1):
- vmacro03111

MapMan bin: Chromatin organisation > DNA methylation > ROS1-mediated DNA demethylation > ROS1-recruitment complex > methylation reader component MBD7
Identifier: 12.5.3.2.1
Parent bin: Chromatin organisation > DNA methylation > ROS1-mediated DNA demethylation > ROS1-recruitment complex
